Organism: Brassica oleracea
Source: MapMan bin assignment (PLAZA 5.0)

Genes assigned to this bin (6):
BolC3t14404H, BolC4t27485H, BolC5t32310H, BolC6t35320H, BolC8t47477H, BolC8t47478H

MapMan bin: Phytohormone action > signalling peptides > NCRP (non-cysteine-rich-peptide) category > IMA/FEP-peptide activity > IMA/FEP precursor polypeptide
Identifier: 11.10.1.11.1
Parent bin: Phytohormone action > signalling peptides > NCRP (non-cysteine-rich-peptide) category > IMA/FEP-peptide activity
